Gluconeogenesis in Campylobacter concisus

Class: Carbohydrate biosynthesis. Proteins placed by automatic annotation (unreviewed entries).

Member: glucose-6-phosphate isomerase (EC 5.3.1.9). Genes: pgi (A0A248SNC2), pgi (CVS89_07190, A0A248SND1)
  alpha-D-glucose 6-phosphate = beta-D-fructose 6-phosphate [RHEA:11816]
